ECM-receptor interaction - Acromyrmex echinatior (Panamanian leafcutter ant)
KEGG pathway aec04512
Organism: Acromyrmex echinatior (Panamanian leafcutter ant) (Eukaryotes > Animals > Insects > Hymenoptera)
Projected from a reference pathway through KEGG orthologs, so not all of it need apply to this organism.
Class: Environmental Information Processing > Signaling molecules and interaction

The extracellular matrix (ECM) consists of a complex mixture of structural and functional macromolecules and serves an important role in tissue and organ morphogenesis and in the maintenance of cell and tissue structure and function. Specific interactions between cells and the ECM are mediated by transmembrane molecules, mainly integrins and perhaps also proteoglycans, CD36, or other cell-surface-associated components. These interactions lead to a direct or indirect control of cellular activities such as adhesion, migration, differentiation, proliferation, and apoptosis. In addition, integrins function as mechanoreceptors and provide a force-transmitting physical link between the ECM and the cytoskeleton. Integrins are a family of glycosylated, heterodimeric transmembrane adhesion receptors that consist of noncovalently bound alpha- and beta-subunits.

Interactions and regulation (reference wiring, genes placed by orthology):
* Col4a1 group (Col4a1, 105154648 [COL2A], 105153430 [COL4A], 105153139 [COL4A], 105145130 [COL4A], 105147844 [COL9A]) activates mys/105154342 [ITGB1].
* LanB2 group (LanB2, LanB1, wb, LanA) activates mys/105154342 [ITGB1].
* Col4a1 group activates mys/105154342 [ITGB1].
* LanB2 group activates mys/105154342 [ITGB1].
* LanB2 group activates mys/105154342 [ITGB1].
* Tsp activates mys/105154342 [ITGB1].
* Col4a1 group activates mys/105154342 [ITGB1].
* Col4a1 group activates the complex of 105148091 [ITGA9] + mys/105154342 [ITGB1].
* LanB2 group activates the complex of 105148091 [ITGA9] + mys/105154342 [ITGB1].
* LanB2 group activates 105145347 [SV2] group (105145347 [SV2], 105149805 [SV2], 105154842 [SV2], 105153005 [SV2]).
* Col4a1 group activates mys/105154342 [ITGB1].
* Col4a1 group activates mys/105154342 [ITGB1].
* LanB2 group activates mys/105154342 [ITGB1].
* LanB2 group activates 105154018 [DAG1].
* 105150915 [AGRN] activates 105154018 [DAG1].
* LanB2 group activates the complex of mew + mys/105154342 [ITGB1].

Genes:
* 105154648: LOW QUALITY PROTEIN: fibril-forming collagen alpha chain-like [K19719]
* 105153430: LOW QUALITY PROTEIN: collagen alpha-5(IV) chain [K06237]
* Col4a1 (105154206): collagen alpha-1(IV) chain [K06237]
* 105153139: collagen alpha-2(IV) chain-like isoform X1 [K06237]
* 105145130: collagen alpha-1(III) chain-like [K06237]
* 105147844: collagen alpha-1(IX) chain-like [K08131]
* wb (105149529): laminin subunit alpha-1 isoform X1 [K05637]
* LanA (105150546): laminin subunit alpha [K06240]
* LanB1 (105152359): laminin subunit beta-1 isoform X1 [K05636]
* LanB2 (105152770): LOW QUALITY PROTEIN: laminin subunit gamma-1 [K05635]
* Tsp (105153996): cartilage oligomeric matrix protein [K04659]
* 105150915: LOW QUALITY PROTEIN: agrin-like [K06254]
* mew (105153086): integrin alpha-PS1 isoform X1 [K06583]
* if (105151578): LOW QUALITY PROTEIN: integrin alpha-PS2 [K06584]
* 105148091: integrin alpha-PS3-like [K06585]
* mys (105150724): integrin beta-PS [K05719]
* 105154342: integrin beta-PS-like isoform X1 [K05719]
* 105145347: synaptic vesicle glycoprotein 2C-like [K06258]
* 105149805: synaptic vesicle glycoprotein 2B-like [K06258]
* 105154842: synaptic vesicle glycoprotein 2B [K06258]
* 105153005: synaptic vesicle glycoprotein 2B-like isoform X1 [K06258]
* 105154018: dystroglycan isoform X1 [K06265]
